Urea cycle in Parabacteroides johnsonii CL02T12C29
Subsystem of AGORA2 Parabacteroides johnsonii CL02T12C29, a genome-scale metabolic model of Parabacteroides johnsonii CL02T12C29, version 2.01. It holds 8 reactions and 9 genes.
Reactions are grouped by the subsystem they have in other AGORA2 strains.

1. N-acetylglutamate synthase (ACGS), EC 2.3.1.1
   Acetyl-CoA + L-glutamate -> N-acetyl-L-glutamate(2-) + CoA + H+  (cytoplasm)
   Genes: 999419.3.510_3.peg

2. Acetylornithine deacetylase, reversible (ACODAr), EC 3.5.1.14, 3.5.1.16
   N(2)-acetyl-L-ornithine + H2O <-> Acetate + Ornithine  (cytoplasm)
   Genes: 999419.3.507_8.peg

3. L Citrulline N5 carbamoyldihydrolase (CITRH)
   L-citrulline + H2O + 2 H+ <-> CO2 + Ammonium + Ornithine  (cytoplasm)
   Genes: WP_008158507.1 or HMPREF1077_RS17805

4. ornithine carbamoyltransferase (OCBT), EC 2.1.3.3
   Carbamoyl phosphate + Ornithine <-> L-citrulline + H+ + phosphate  (cytoplasm)
   Genes: 999419.3.491_22.peg

5. Ornithine Decarboxylase (ORNDC), EC 4.1.1.17
   H+ + Ornithine -> CO2 + Putrescine  (cytoplasm)
   Genes: HMPREF1077_RS04215 or WP_008155025.1

6. N-acetyl-g-glutamyl-phosphate reductase (AGPR), EC 1.2.1.38
   2-acetamido-5-oxopentanoate + NADP+ + phosphate <-> N-acetyl-L-gamma-glutamyl phosphate(3-) + H+ + NADPH  (cytoplasm)
   Genes: 999419.3.964_5.peg

7. L-Glutamate 5-Semialdehyde Dehydratase (Spontaneous) (G5SADs)
   L-Glutamate 5-semialdehyde -> 1-Pyrroline-5-carboxylate + H2O + H+  (cytoplasm)

8. 2-Oxoglutaramate Amidohydrolase (r0085), EC 3.5.1.111, 3.5.1.3
   2-oxoglutaramate + H2O -> 2-Oxoglutarate + Ammonium  (cytoplasm)
   Genes: HMPREF1077_RS02910

Genes: 999419.3.510_3.peg, 999419.3.507_8.peg, 999419.3.964_5.peg, WP_008158507.1, HMPREF1077_RS17805, 999419.3.491_22.peg, HMPREF1077_RS04215, WP_008155025.1, HMPREF1077_RS02910